Lipoprotein biosynthesis (N-acyl transfer) in Borrelia duttonii Ly

Class: Protein modification. Proteins placed by automatic annotation (unreviewed entries).

Member: apolipoprotein N-acyltransferase (EC 2.3.1.269). Genes: lnt (BDU_237, B5RL61)
  N-terminal S-1,2-diacyl-sn-glyceryl-L-cysteinyl-[lipoprotein] + a glycerophospholipid = N-acyl-S-1,2-diacyl-sn-glyceryl-L-cysteinyl-[lipoprotein] + a 2-acyl-sn-glycero-3-phospholipid + H(+) [RHEA:48228]
